A KEGG organism pathway
Organism: Methyloraptor flagellatus (Prokaryotes > Bacteria > Alphaproteobacteria > Methyloraptor)
Projected from a reference pathway through KEGG orthologs, so not all of it need apply to this organism.
Only part of this genome's gene assignments is listed here.

[Reaction sequence 1]
1) UMP <=> UDP. ATP + UMP <=> ADP + UDP (R00158, EC 2.7.4.22). Catalysed by uridylate kinase: pyrH (ABS361_08200).
2) UDP <=> UTP. ATP + UDP <=> ADP + UTP (R00156, EC 2.7.4.6). Catalysed by nucleoside-diphosphate kinase: ndk (ABS361_07165).
3) UTP => CTP. ATP + UTP + Ammonia <=> ADP + Orthophosphate + CTP (R00571, EC 6.3.4.2). Catalysed by CTP synthase: ABS361_08455. Alternatively: ATP + UTP + L-Glutamine + H2O <=> ADP + Orthophosphate + CTP + L-Glutamate (R00573, EC 6.3.4.2). Catalysed by CTP synthase: ABS361_08455.
4) CTP <=> CDP. ATP + CDP <=> ADP + CTP (R00570, EC 2.7.4.6). Catalysed by nucleoside-diphosphate kinase: ndk.

[Reaction sequence 2 (genes listed for only part of it)]
1) Uracil <=> 5,6-Dihydrouracil. 5,6-Dihydrouracil + NAD+ <=> Uracil + NADH + H+ (R00977, EC 1.3.1.1). Catalysed by dihydropyrimidine dehydrogenase (NAD+) subunit PreA: preA (ABS361_16385).
2) 5,6-Dihydrouracil <=> 3-Ureidopropionate. 5,6-Dihydrouracil + H2O <=> 3-Ureidopropionate (R02269, EC 3.5.2.2). Catalysed by dihydropyrimidinase: hydA (ABS361_01095), hydA (ABS361_16270).
3) 3-Ureidopropionate => beta-Alanine. Reaction R00905.
4) New starting compound: Thymine <=> (R)-5,6-Dihydrothymine. (R)-5,6-Dihydrothymine + NAD+ <=> Thymine + NADH + H+ (R11026, EC 1.3.1.1). Catalysed by dihydropyrimidine dehydrogenase (NAD+) subunit PreA: preA.
5) (R)-5,6-Dihydrothymine <=> (R)-3-Ureidoisobutyrate. (R)-5,6-Dihydrothymine + H2O <=> (R)-3-Ureidoisobutyrate (R03055, EC 3.5.2.2). Catalysed by dihydropyrimidinase: hydA.
6) (R)-3-Ureidoisobutyrate => (R)-3-Amino-2-methylpropanoate. Reaction R04666.

[Reaction sequence 3 (genes listed for only part of it)]
1) UDP => dUDP. Reaction R02018.
2) dUDP <=> dUTP. ATP + dUDP <=> ADP + dUTP (R02331, EC 2.7.4.6). Catalysed by nucleoside-diphosphate kinase: ndk.
3) dUTP => dUMP. dUTP + H2O <=> dUMP + Diphosphate (R02100, EC 3.6.1.23). Catalysed by dUTP diphosphatase: dut (ABS361_17705).
4) dUMP => dTMP. Reaction R02101 or R06613.
5) dTMP => dTDP. ATP + dTMP <=> ADP + dTDP (R02094, EC 2.7.4.9). Catalysed by dTMP kinase: tmk (ABS361_07355).
6) dTDP <=> dTTP. ATP + dTDP <=> ADP + dTTP (R02093, EC 2.7.4.6). Catalysed by nucleoside-diphosphate kinase: ndk.

[Further reactions]
  L-Glutamine => Carbamoyl phosphate. 2 ATP + L-Glutamine + HCO3- + H2O <=> 2 ADP + Orthophosphate + L-Glutamate + Carbamoyl phosphate (R00575, EC 6.3.5.5). Catalysed by carbamoyl-phosphate synthase large subunit: carB (ABS361_02390); carbamoyl-phosphate synthase small subunit: carA (ABS361_02430).
  Orotidine 5'-phosphate => UMP. Orotidine 5'-phosphate <=> UMP + CO2 (R00965, EC 4.1.1.23). Catalysed by orotidine-5'-phosphate decarboxylase: pyrF (ABS361_17455).
  3-Oxopropanoate => 3-Hydroxypropanoate. 3-Hydroxypropanoate + NADP+ <=> 3-Oxopropanoate + NADPH + H+ (R09289, EC 1.1.1.-). Catalysed by 3-hydroxypropanoate dehydrogenase: ABS361_02615.
  UMP => Uridine. UMP + H2O <=> Uridine + Orthophosphate (R00963, EC 3.1.3.5). Catalysed by 5'/3'-nucleotidase: surE (ABS361_08565).
  Uracil <=> Pseudouridine 5'-phosphate. Uracil + D-Ribose 5-phosphate <=> Pseudouridine 5'-phosphate + H2O (R01055, EC 4.2.1.70). Catalysed by pseudouridylate synthase: ABS361_03735.
  dUMP => dUDP. ATP + dUMP <=> ADP + dUDP (R02098, EC 2.7.4.9). Catalysed by dTMP kinase: tmk.
  dUMP => Deoxyuridine. dUMP + H2O <=> Deoxyuridine + Orthophosphate (R02102, EC 3.1.3.5). Catalysed by 5'/3'-nucleotidase: surE.
  Deoxyuridine <=> Uracil. Deoxyuridine + Orthophosphate <=> Uracil + 2-Deoxy-D-ribose 1-phosphate (R02484, EC 2.4.2.4). Catalysed by thymidine phosphorylase: deoA (ABS361_15440).
  dTMP => Thymidine. dTMP + H2O <=> Thymidine + Orthophosphate (R01569, EC 3.1.3.5). Catalysed by 5'/3'-nucleotidase: surE.
  Thymidine <=> Thymine + 2-Deoxy-D-ribose 1-phosphate. Thymidine + Orthophosphate <=> Thymine + 2-Deoxy-D-ribose 1-phosphate (R01570, EC 2.4.2.4). Catalysed by thymidine phosphorylase: deoA.
  dTTP => dTMP. dTTP + H2O <=> dTMP + Diphosphate (R11323, EC 3.6.1.9). Catalysed by nucleoside triphosphate diphosphatase: mazG (ABS361_07360).
  UTP => UMP. UTP + H2O <=> UMP + Diphosphate (R00662, EC 3.6.1.9). Catalysed by nucleoside triphosphate diphosphatase: mazG.
  CTP => CMP. CTP + H2O <=> CMP + Diphosphate (R00515, EC 3.6.1.9). Catalysed by nucleoside triphosphate diphosphatase: mazG.
  CMP => Cytidine. CMP + H2O <=> Cytidine + Orthophosphate (R00511, EC 3.1.3.5). Catalysed by 5'/3'-nucleotidase: surE.
  CMP <=> CDP. ATP + CMP <=> ADP + CDP (R00512, EC 2.7.4.25). Catalysed by CMP/dCMP kinase: cmk (ABS361_18625).
  dCDP <=> dCTP. ATP + dCDP <=> ADP + dCTP (R02326, EC 2.7.4.6). Catalysed by nucleoside-diphosphate kinase: ndk.
  dCMP => Deoxycytidine. dCMP + H2O <=> Deoxycytidine + Orthophosphate (R01664, EC 3.1.3.5). Catalysed by 5'/3'-nucleotidase: surE.
  dCMP <=> dCDP. ATP + dCMP <=> ADP + dCDP (R01665, EC 2.7.4.25). Catalysed by CMP/dCMP kinase: cmk.
  2'-Deoxy-5-hydroxymethylcytidine-5'-diphosphate => 2'-Deoxy-5-hydroxymethylcytidine-5'-triphosphate. 2'-Deoxy-5-hydroxymethylcytidine-5'-diphosphate + ATP <=> 2'-Deoxy-5-hydroxymethylcytidine-5'-triphosphate + ADP (R00139, EC 2.7.4.6). Catalysed by nucleoside-diphosphate kinase: ndk.
  2',3'-Cyclic UMP => 3'-UMP. 2',3'-Cyclic UMP + H2O <=> 3'-UMP (R03538, EC 3.1.4.16). Catalysed by 2',3'-cyclic-nucleotide 2'-phosphodiesterase / 3'-nucleotidase: ABS361_08270.
  3'-UMP => Uridine. 3'-UMP + H2O <=> Uridine + Orthophosphate (R01877, EC 3.1.3.6). Catalysed by 2',3'-cyclic-nucleotide 2'-phosphodiesterase / 3'-nucleotidase: ABS361_08270; 5'/3'-nucleotidase: surE.
  2',3'-Cyclic CMP => 3'-CMP. 2',3'-Cyclic CMP + H2O <=> 3'-CMP (R03929, EC 3.1.4.16). Catalysed by 2',3'-cyclic-nucleotide 2'-phosphodiesterase / 3'-nucleotidase: ABS361_08270.
  3'-CMP => Cytidine. 3'-CMP + H2O <=> Cytidine + Orthophosphate (R02370, EC 3.1.3.6). Catalysed by 2',3'-cyclic-nucleotide 2'-phosphodiesterase / 3'-nucleotidase: ABS361_08270; 5'/3'-nucleotidase: surE.

Name of this pathway: Pyrimidine metabolism - Methyloraptor flagellatus
KEGG pathway mflg00240
Class: Metabolism > Nucleotide metabolism

[Modules complete in this genome]
  Pyrimidine degradation, uracil => beta-alanine, thymine => 3-aminoisobutanoate (M00046)
  Pyrimidine ribonucleotide biosynthesis, UMP => UDP/UTP,CDP/CTP (M00052)
